A KEGG organism pathway
Organism: Bartonella bennetti (Prokaryotes > Bacteria > Alphaproteobacteria > Bartonella)
Derived from the reference map by orthology, which does not show that the pathway is active here.
Only part of this genome's gene assignments is listed here.

[Reactions]
* [Dihydrolipoyllysine-residue succinyltransferase] S-glutaryldihydrolipoyllysine => Glutaryl-CoA. Glutaryl-CoA + Enzyme N6-(dihydrolipoyl)lysine <=> CoA + [Dihydrolipoyllysine-residue succinyltransferase] S-glutaryldihydrolipoyllysine (R02571, EC 2.3.1.61). Catalysed by 2-oxoglutarate dehydrogenase E2 component (dihydrolipoamide succinyltransferase): odhB (ACJTDF_06605).
* Enzyme N6-(dihydrolipoyl)lysine => Enzyme N6-(lipoyl)lysine. Enzyme N6-(dihydrolipoyl)lysine + NAD+ <=> Enzyme N6-(lipoyl)lysine + NADH + H+ (R07618, EC 1.8.1.4). Catalysed by dihydrolipoyl dehydrogenase: lpdA (ACJTDF_03870), lpdA (ACJTDF_06600).

This pathway is Lysine degradation - Bartonella bennetti.
KEGG pathway bben00310
Class: Metabolism > Amino acid metabolism
